One subsystem of EMBL GEMs Granulicoccus phenolivorans DSM 17626, a genome-scale metabolic model of Granulicoccus phenolivorans DSM 17626: 11 reactions and 14 genes.
The model file names no subsystems; reactions are grouped by the subsystem or pathway that their identifiers have in BiGG, VMH, KEGG or MetaCyc, so a group may be only a fragment of its pathway.

1. Alanyl aminopeptidase (cys-gly), EC 3.4.13.18
   Cys-Gly + H2O → L-Cysteine + Glycine  (cytosol)
   Genes: WP_026926237.1 or WP_026926779.1

2. Cysteine synthase  Thiosulfate, EC 2.5.1.47, 2.5.1.49, 4.2.99.8
   O-Acetyl-L-serine + Reduced thioredoxin + Thiosulfate ⇌ Acetate + L-Cysteine + H+ + Sulfite + Oxidized thioredoxin  (cytosol)
   Genes: WP_026927472.1

3. Cysteine desulfurase
   L-Cysteine → L-Alanine + Sulfur  (cytosol)
   Genes: WP_026926701.1

4. Sulfate adenyltransferase, EC 2.7.7.4
   ATP + GTP + H2O + Sulfate → Adenosine 5'-phosphosulfate + GDP + Phosphate + Diphosphate  (cytosol)
   Genes: WP_026928185.1 or (WP_026926489.1 and WP_081683854.1)

5. Adenylyl-sulfate kinase, EC 2.7.1.25
   Adenosine 5'-phosphosulfate + ATP → ADP + H+ + 3'-Phosphoadenylyl sulfate  (cytosol)
   Genes: WP_081683810.1 or (WP_026926489.1 and WP_081683854.1)

6. Phosphoadenylyl-sulfate reductase (thioredoxin), EC 1.8.4.8
   3'-Phosphoadenylyl sulfate + Reduced thioredoxin → 2 H+ + Adenosine 3',5'-bisphosphate + Sulfite + Oxidized thioredoxin  (cytosol)
   Genes: WP_026928027.1 or WP_035759803.1 or WP_081683855.1

7. 3',5'-bisphosphate nucleotidase, EC 3.1.3.7
   H2O + Adenosine 3',5'-bisphosphate → AMP + Phosphate  (cytosol)

8. Serine O-acetyltransferase, EC 2.3.1.30
   Acetyl-CoA + L-Serine ⇌ O-Acetyl-L-serine + CoA  (cytosol)
   Genes: WP_035759048.1 or WP_081684098.1

9. Cysteine synthase, EC 2.5.1.65
   O-Acetyl-L-serine + Hydrogen sulfide → Acetate + L-Cysteine + H+  (cytosol)
   Genes: WP_026928296.1

10. Cysteine synthase, EC 2.5.1.47, 2.5.1.65
   O-Acetyl-L-serine + Hydrogen sulfide → Acetate + L-Cysteine  (cytosol)
   Genes: WP_026927472.1

11. O-acetyl-L-serine sulfhydrylase, EC 2.5.1.47
   O-Acetyl-L-serine + Thiosulfate → Acetate + S-Sulfo-L-cysteine  (cytosol)
   Genes: WP_026927472.1

Subsystem: Cysteine Metabolism